Lipid A biosynthesis in Halotia branconii CENA392

Genome GCF_029953635.1 (Cyanobacteriota); 4 of 9 orthologous groups present.

- LpxA, Acyl-[acyl carrier protein]--UDP-N-acetylglucosamine O-acyltransferase (COG1043; EC 2.3.1.129): QI031_RS20985 (WP_281481575.1, 271 aa)
  a (3R)-hydroxyacyl-[ACP] + UDP-N-acetyl-alpha-D-glucosamine = a UDP-3-O-[(3R)-3-hydroxyacyl]-N-acetyl-alpha-D-glucosamine + holo-[ACP]
- LpxC, UDP-3-O-acyl-N-acetylglucosamine deacetylase (COG0774; EC 3.5.1.108): QI031_RS20975 (WP_281481573.1, 291 aa)
  a UDP-3-O-[(3R)-3-hydroxyacyl]-N-acetyl-alpha-D-glucosamine + H2O = a UDP-3-O-[(3R)-3-hydroxyacyl]-alpha-D-glucosamine + acetate
- LpxD, UDP-3-O-[3-hydroxymyristoyl] glucosamine N-acyltransferase (COG1044; EC 2.3.1.191): QI031_RS23075 (WP_281481944.1, 348 aa)
  a UDP-3-O-[(3R)-3-hydroxyacyl]-alpha-D-glucosamine + a (3R)-hydroxyacyl-[ACP] = a UDP-2-N,3-O-bis[(3R)-3-hydroxyacyl]-alpha-D-glucosamine + holo-[ACP] + H(+)
- LpxB, Lipid A disaccharide synthetase (COG0763; EC 2.4.1.182): QI031_RS09280 (WP_281484892.1, 416 aa), QI031_RS20990 (WP_281481576.1, 385 aa)
  a lipid X + a UDP-2-N,3-O-bis[(3R)-3-hydroxyacyl]-alpha-D-glucosamine = a lipid A disaccharide + UDP + H(+)
Not found in this genome: LpxK (COG1663), KdsA (COG2877), KdsB (COG1212), KdtA (COG1519), LpxP (COG1560)
